Phosphatidylglycerol biosynthesis in Legionella beliardensis

Class: Phospholipid metabolism. Proteins placed by automatic annotation (unreviewed entries).

Sub-pathway: phosphatidylglycerol from CDP-diacylglycerol
Step 2 of 2: phosphatidylglycerophosphatase (EC 3.1.3.27). Genes: pgpA (NCTC13315_02080, A0A378I2X2)
  a 1,2-diacyl-sn-glycero-3-phospho-(1'-sn-glycero-3'-phosphate) + H2O = a 1,2-diacyl-sn-glycero-3-phospho-(1'-sn-glycerol) + phosphate [RHEA:33751]
